Clostridium botulinum Stockholm

Carbohydrate-active enzymes of this genome, by CAZy family (locus or protein name [GenBank protein]).
Taxonomy ID: 1491
Lineage: cellular organisms; Bacteria; Bacillati; Bacillota; Clostridia; Eubacteriales; Clostridiaceae; Clostridium; group; Clostridium botulinum
Glycoside Hydrolases (GH) in 18 proteins; GlycosylTransferases (GT) in 18 proteins; Polysaccharide Lyases (PL) in 1 proteins; Carbohydrate Esterases (CE) in 5 proteins; Carbohydrate-Binding Modules (CBM) in 10 proteins

GH23
  IRP62_02090 [QPW53526.1]
  IRP62_07500 [QPW52517.1]
GH24
  IRP62_12465 (fragment) [QPW54547.1]
GH25
  IRP62_05110 [QPW54081.1]
GH31
  IRP62_10690 [QPW53100.1]
GH57
  IRP62_07385 [QPW52497.1]
GH73
  IRP62_00575 [QPW53250.1]
  IRP62_12730 [QPW54608.1]
  IRP62_05340 [QPW54121.1]
  IRP62_11665 [QPW54263.1]
GH77
  IRP62_10685 (MalQ) [QPW53099.1]
GH88
  IRP62_03790 [QPW53828.1]
GHnc
  IRP62_04890 [QPW54041.1]
  IRP62_08210 [QPW52650.1]
GT2
  IRP62_06740 [QPW52383.1]
GT4
  IRP62_06750 [QPW52385.1]
  IRP62_01115 [QPW53354.1]
  IRP62_06715 [QPW52378.1]
  IRP62_01200 [QPW53371.1]
GT5
  IRP62_09430 (GlgA) [QPW52882.1]
GT26
  IRP62_06725 [QPW52380.1]
GT28
  IRP62_04135 [QPW53893.1]
GT35
  IRP62_10680 [QPW53098.1]
  IRP62_09425 [QPW52881.1]
GT51
  IRP62_06665 [QPW52369.1]
GT84+GH189+GH94
  IRP62_08930 [QPW52785.1]
GT119
  IRP62_06000 (SpovE) [QPW52240.1]
  IRP62_07420 (RodA) [QPW52503.1]
  IRP62_09245 [QPW52847.1]
GT121
  IRP62_06735 [QPW52382.1]
GTnc
  IRP62_06255 (PseG) [QPW52289.1]
  IRP62_06755 [QPW52386.1]
PL8
  IRP62_02130 [QPW53528.1]
CE4
  IRP62_07260 (PdaB) [QPW52474.1]
  IRP62_08245 [QPW52657.1]
  IRP62_08290 (PdaA) [QPW52666.1]
  IRP62_00675 [QPW54185.1]
CE9
  IRP62_08385 (NagA) [QPW52684.1]
CBM13+CBM13
  IRP62_11550 [QPW54428.1]
CBM48
  IRP62_05230 [QPW54103.1]
CBM48+GH13
  IRP62_01740 (PulA) [QPW53471.1]
CBM50
  IRP62_01100 [QPW53351.1]
  IRP62_05410 [QPW54221.1]
  IRP62_01220 [QPW53375.1]
  IRP62_12795 [QPW54629.1]
CBM50+CBM50
  IRP62_02595 [QPW53611.1]
  IRP62_08285 [QPW52665.1]
CBM50+CBM50+GH18
  IRP62_08215 [QPW52651.1]